Ascorbate and aldarate metabolism - Sphingobium indicum UT26S
KEGG pathway sjp00053
Organism: Sphingobium indicum UT26S (Prokaryotes > Bacteria > Alphaproteobacteria > Sphingobium)
Projected from a reference pathway through KEGG orthologs, so not all of it need apply to this organism.
Class: Metabolism > Carbohydrate metabolism

[UDP-GlcA/GalA biosynthesis, UDP-Glc => UDP-GlcA => UDP-GalA (module M00999, complete in this genome)]
1. UDP-glucose => UDP-glucuronate. UDP-glucose + H2O + 2 NAD+ <=> UDP-glucuronate + 2 NADH + 2 H+ (R00286, EC 1.1.1.22). Catalysed by UDPglucose 6-dehydrogenase: ugd (SJA_C1-19330), ugd (SJA_C1-22200).
2. UDP-glucuronate <=> UDP-D-galacturonate (R01385, EC 5.1.3.6). Catalysed by UDP-glucuronate 4-epimerase: SJA_C1-31330.

[Further reactions]
* L-Gulonate <=> L-Gulono-1,4-lactone. L-Gulono-1,4-lactone + H2O <=> L-Gulonate (R02933, EC 3.1.1.17). Catalysed by gluconolactonase: SJA_C2-01000.
* D-Glucuronolactone <=> D-Glucarate. D-Glucuronolactone + NAD+ + 2 H2O <=> D-Glucarate + NADH + H+ (R02957, EC 1.2.1.3). Catalysed by aldehyde dehydrogenase (NAD+): SJA_C1-18760.
* 2,5-Dioxopentanoate <=> 2-Oxoglutarate. 2,5-Dioxopentanoate + NADP+ + H2O <=> 2-Oxoglutarate + NADPH + H+ (R00264, EC 1.2.1.26, 1.2.1.3). Catalysed by aldehyde dehydrogenase (NAD+): SJA_C1-18760; 2,5-dioxopentanoate dehydrogenase: SJA_C1-05970.

[Modules complete in this genome]
* UDP-GlcA/GalA biosynthesis, UDP-Glc => UDP-GlcA => UDP-GalA (M00999)
